Organism: Paenibacillus algicola. Proteins placed by automatic annotation (unreviewed entries).

Sub-pathway: sirohydrochlorin from precorrin-2
Step 1 of 1: precorrin-2 dehydrogenase (EC 1.3.1.76). Genes: E6C60_1244 (A0A4P8XHG2)
  precorrin-2 + NAD(+) = sirohydrochlorin + NADH + 2 H(+) [RHEA:15613]

Pathway: siroheme biosynthesis (porphyrin-containing compound metabolism) in Paenibacillus algicola.
